Organism: Anthoceros agrestis
Source: MapMan bin assignment (PLAZA 5.0)

Genes assigned to this bin (2):
- AagrBONN_evm.TU.Sc2ySwM_228.4117
- AagrBONN_evm.TU.Sc2ySwM_362.794

MapMan bin: Protein biosynthesis > ribosome biogenesis > small ribosomal subunit (SSU) > SSU proteome > component RPS11
Identifier: 17.1.3.1.12
Parent bin: Protein biosynthesis > ribosome biogenesis > small ribosomal subunit (SSU) > SSU proteome
